Organism: Poecilia latipinna. Proteins placed by automatic annotation (unreviewed entries).

Other members. Genes: ENSPLAG00000015053.1 (A0A3B3UEP1)

Pathway: steroid biosynthesis (lipid metabolism) in Poecilia latipinna.
